Organism: Sphingomonas oleivorans. Proteins placed by automatic annotation (unreviewed entries).

Other members. Genes: acpP (CLG96_15380, A0A2T5FV05)

Pathway: KDO(2)-lipid A biosynthesis (glycolipid biosynthesis) in Sphingomonas oleivorans.
